D-glycero-D-manno-heptose 7-phosphate biosynthesis in Bernardetia litoralis DSM 6794

Class: Carbohydrate biosynthesis. Proteins placed by automatic annotation (unreviewed entries).

Sub-pathway: D-glycero-alpha-D-manno-heptose 7-phosphate and D-glycero-beta-D-manno-heptose 7-phosphate from sedoheptulose 7-phosphate
Step 1 of 1: D-sedoheptulose-7-phosphate isomerase (EC 5.3.1.28). Genes: gmhA (Fleli_2998, I4AN05)
  2 D-sedoheptulose 7-phosphate = D-glycero-alpha-D-manno-heptose 7-phosphate + D-glycero-beta-D-manno-heptose 7-phosphate [RHEA:27489]
